AGORA2 Enterorhabdus mucosicola DSM 19490: Vitamin B12 metabolism
Organism: Enterorhabdus mucosicola DSM 19490
6 reactions.

reaction | equation | compartment | EC | gene rule | PMID
CBIAT: Cobinamide adenyltransferase | ATP + Cobinamide + H+ ⇌ Adenosyl cobinamide + triphosphate(5-) | cytosol | 2.5.1.17 | - | -
ADOCBIK: Adenosyl cobinamide kinase | Adenosyl cobinamide + ATP → Adenosyl cobinamide phosphate + ADP + H+ | cytosol | 2.7.1.156 | - | -
ACBIPGT: Adenosyl cobinamide phosphate guanyltransferase | Adenosyl cobinamide phosphate + GTP + H+ → Adenosine-GDP-cobinamide + Diphosphate | cytosol | 2.7.1.156 | - | -
ADOCBLS: Adenosylcobalamin 5-phosphate synthase | Adenosine-GDP-cobinamide + N1-(alpha-D-ribosyl)-5,6-dimethylbenzimidazole → Adenosylcobalamin + GMP + H+ | cytosol | 3.1.3.73 | - | -
CPPPGO2: Oxygen Independent coproporphyrinogen-III oxidase | 2 S-Adenosyl-L-methionine + Coproporphyrinogen III → 2 CO2 + 2 5-Deoxyadenosine + 2 L-methionine + Protoporphyrinogen IX | cytosol | 1.3.99.22 | - | -
RZ5PP: alpha-ribazole 5-phosphate phosphatase | N1-(5-Phospho-alpha-D-ribosyl)-5,6-dimethylbenzimidazole + H2O → phosphate + N1-(alpha-D-ribosyl)-5,6-dimethylbenzimidazole | cytosol | 3.1.3.- | - | -